Organism: Salvia bowleyana
Source: MapMan bin assignment (PLAZA 5.0)

Phosphatidate (35):
SalBow5G1391, SalBow3G0910, SalBow8G1479, SalBow6G5633, SalBow5G2197, SalBow6G6100, SalBow5G0037, SalBow7G2487, SalBow3G2201, SalBow6G6676, SalBow6G0496, SalBow7G3823, SalBow1G5186, SalBow2G2642, SalBow5G3156, SalBow5G4332, SalBow6G5842, SalBow6G7011, SalBow1G3736, SalBow3G4122, SalBow5G1553, SalBow1G8727, SalBow6G3424, SalBow8G3249, SalBow5G4744,
SalBow5G2974, SalBow1G7897, SalBow8G4940, SalBow3G4174, SalBow5G3122, SalBow7G4026, SalBow1G5835, SalBow5G0130, SalBow7G2501, SalBow1G7335

Diacylglycerol (13):
SalBow1G3910, SalBow8G0597, SalBow1G7215, SalBow1G7918, SalBow8G0644, SalBow8G4131, SalBow1G0327, SalBow8G1967, SalBow5G2550, SalBow3G3389, SalBow5G2810, SalBow3G3282, SalBow8G4098

Triacylglycerol (8):
SalBow5G0923, SalBow6G0851, SalBow6G0873, SalBow6G6099, SalBow6G6615, SalBow7G0248, SalBow7G0369, SalBow7G4520

Phosphatidylethanolamine (22):
SalBow1G4736, SalBow1G5773, SalBow3G4478, SalBow4G0034, SalBow4G0322, SalBow4G1382, SalBow5G0451, SalBow5G2235, SalBow5G2754, SalBow5G3518, SalBow6G3390, SalBow6G6019, SalBow7G0219, SalBow7G0602, SalBow7G3081, SalBow7G3147, SalBow7G3794, SalBow7G4145, SalBow8G1589, SalBow8G2854, SalBow8G2955, SalBow8G4375

Phosphatidylcholine (15):
SalBow6G4962 SalBow6G6756 SalBow1G4609 SalBow6G4722 SalBow8G2234 SalBow1G4155 SalBow7G1807 SalBow8G3703 SalBow8G2481 SalBow8G2854 SalBow7G2013 SalBow6G1568 SalBow2G2770 SalBow8G2955 SalBow3G0330

Phosphatidylserine (2):
SalBow8G2252, SalBow8G5575

Phosphatidylglycerol (9):
SalBow5G4398, SalBow3G3645, SalBow1G6633, SalBow5G1302, SalBow4G1984, SalBow2G2101, SalBow7G1748, SalBow7G3906, SalBow3G3363

Cardiolipin (4):
SalBow5G2840, SalBow5G4783, SalBow7G3670, SalBow5G0122

MapMan bin: Lipid metabolism > glycerolipid biosynthesis
Identifier: 5.2
Parent bin: Lipid metabolism
Child terms with annotated genes: Lipid metabolism > glycerolipid biosynthesis > phosphatidate (35); Lipid metabolism > glycerolipid biosynthesis > diacylglycerol (13); Lipid metabolism > glycerolipid biosynthesis > triacylglycerol (8); Lipid metabolism > glycerolipid biosynthesis > phosphatidylethanolamine (22); Lipid metabolism > glycerolipid biosynthesis > phosphatidylcholine (15); Lipid metabolism > glycerolipid biosynthesis > phosphatidylserine (2); Lipid metabolism > glycerolipid biosynthesis > phosphatidylglycerol (9); Lipid metabolism > glycerolipid biosynthesis > cardiolipin (4)
